A KEGG organism pathway
Organism: Pseudomonas palleroniana (Prokaryotes > Bacteria > other Gammaproteobacteria > Pseudomonas)
Projected from a reference pathway through KEGG orthologs, so not all of it need apply to this organism.

## Reactions
- Trinitrotoluene => 4-Hydroxylamino-2,6-dinitrotoluene. Trinitrotoluene + 2 NADPH + 2 H+ <=> 4-Hydroxylamino-2,6-dinitrotoluene + 2 NADP+ + H2O (R08014, EC 1.-.-.-). Catalysed by N-ethylmaleimide reductase: LDL65_21510, LDL65_21975.
- Trinitrotoluene => 4-Hydroxylamino-2,6-dinitrotoluene. Trinitrotoluene + 2 NADH + 2 H+ <=> 4-Hydroxylamino-2,6-dinitrotoluene + 2 NAD+ + H2O (R08017, EC 1.-.-.-). Catalysed by N-ethylmaleimide reductase: LDL65_21510, LDL65_21975.
- Trinitrotoluene => 2-Hydroxylamino-4,6-dinitrotoluene. Trinitrotoluene + 2 NADH + 2 H+ <=> 2-Hydroxylamino-4,6-dinitrotoluene + 2 NAD+ + H2O (R08042, EC 1.-.-.-). Catalysed by N-ethylmaleimide reductase: LDL65_21510, LDL65_21975.

This pathway is Nitrotoluene degradation - Pseudomonas palleroniana.
KEGG pathway ppae00633
Class: Metabolism > Xenobiotics biodegradation and metabolism
